Pyridoxal 5'-phosphate salvage in Saccharopolyspora rhizosphaerae

Class: Cofactor metabolism. Proteins placed by automatic annotation (unreviewed entries).

Sub-pathway: pyridoxal 5'-phosphate from pyridoxine 5'-phosphate
Step 1 of 1: pyridoxal 5'-phosphate synthase (EC 1.4.3.5). Genes: pdxH (EIL87_15020, A0A3R8R0N1)
  pyridoxine 5'-phosphate + O2 = pyridoxal 5'-phosphate + H2O2 [RHEA:15149]
  pyridoxamine 5'-phosphate + O2 + H2O = pyridoxal 5'-phosphate + H2O2 + NH4(+) [RHEA:15817]
